L-threonine biosynthesis in Nitrosomonas mobilis

Class: Amino-acid biosynthesis. Proteins placed by automatic annotation (unreviewed entries).

Sub-pathway: L-threonine from L-aspartate
Step 1 of 5: aspartate kinase (EC 2.7.2.4). Genes: lysC (NSMM_380048, A0A1G5SE04)
  L-aspartate + ATP = 4-phospho-L-aspartate + ADP [RHEA:23776]
Step 2 of 5: aspartate-semialdehyde dehydrogenase (EC 1.2.1.11). Genes: asd (NSMM_340035, A0A1G5SFA9)
  L-aspartate 4-semialdehyde + phosphate + NADP(+) = 4-phospho-L-aspartate + NADPH + H(+) [RHEA:24284]
Step 4 of 5: homoserine kinase (EC 2.7.1.39). Genes: thrB (NSMM_370015, A0A1G5SDF6)
  L-homoserine + ATP = O-phospho-L-homoserine + ADP + H(+) [RHEA:13985]

Not placed at a step:
Other members. Genes: hom (NSMM_610006, A0A1G5SHM2)
